EMBL GEMs Aminobacterium colombiense DSM 12261: Cysteine Metabolism
Organism: Aminobacterium colombiense DSM 12261
12 reactions and 10 genes.
The model file names no subsystems; reactions are grouped by the subsystem or pathway that their identifiers have in BiGG, VMH, KEGG or MetaCyc, so a group may be only a fragment of its pathway.

1. Alanyl aminopeptidase (cys-gly), EC 3.4.13.18
   Cys-Gly + H2O -> L-Cysteine + Glycine  (cytosol)
   Genes: nifS [WP_013047576_1] or AMICO_RS08410 [WP_013049027_1]

2. Cysteine synthase  Thiosulfate, EC 2.5.1.47, 2.5.1.49, 4.2.99.8
   O-Acetyl-L-serine + Reduced thioredoxin + Thiosulfate <-> Acetate + L-Cysteine + H+ + Sulfite + Oxidized thioredoxin  (cytosol)
   Genes: cysK [WP_013047510_1]

3. Cysteine Desulfhydrase, EC 4.4.1.8
   L-Cysteine + H2O -> Hydrogen sulfide + Ammonium + Pyruvate  (cytosol)
   Genes: AMICO_RS02335 [WP_013047868_1] or AMICO_RS08985 [WP_013049141_1]

4. Cysteine synthase, EC 2.5.1.65
   O-Acetyl-L-serine + Hydrogen sulfide -> Acetate + L-Cysteine + H+  (cytosol)
   Genes: cysK [WP_013047510_1]

5. Cysteine desulfurase
   L-Cysteine -> L-Alanine + Sulfur  (cytosol)
   Genes: nifS [WP_013047576_1]

6. Cysteine transaminase, EC 2.6.1.3
   2-Oxoglutarate + L-Cysteine <-> L-Glutamate + Mercaptopyruvate  (cytosol)
   Genes: WP_083775737.1

7. Cysteine synthase, EC 2.5.1.47, 2.5.1.65
   O-Acetyl-L-serine + Hydrogen sulfide -> Acetate + L-Cysteine  (cytosol)
   Genes: cysK [WP_013047510_1]

8. 3',5'-bisphosphate nucleotidase, EC 3.1.3.7
   H2O + Adenosine 3',5'-bisphosphate -> AMP + Phosphate  (cytosol)
   Genes: surE [WP_013048561_1]

9. Sulfate adenyltransferase, EC 2.7.7.4
   ATP + GTP + H2O + Sulfate -> Adenosine 5'-phosphosulfate + GDP + Phosphate + Diphosphate  (cytosol)
   Genes: tuf [WP_013048026_1]

10. Adenylyl-sulfate kinase, EC 2.7.1.25
   Adenosine 5'-phosphosulfate + ATP -> ADP + H+ + 3'-Phosphoadenylyl sulfate  (cytosol)

11. Serine O-acetyltransferase, EC 2.3.1.30
   Acetyl-CoA + L-Serine <-> O-Acetyl-L-serine + CoA  (cytosol)
   Genes: cysE [WP_013047511_1]

12. O-acetyl-L-serine sulfhydrylase, EC 2.5.1.47
   O-Acetyl-L-serine + Thiosulfate -> Acetate + S-Sulfo-L-cysteine  (cytosol)
   Genes: cysK [WP_013047510_1] or WP_083775798.1